Pathway: Polyketide sugar unit biosynthesis - Methanobrevibacter arboriphilus
KEGG pathway maro00523
Organism: Methanobrevibacter arboriphilus (Prokaryotes > Archaea > Methanobacteriota > Methanobrevibacter)
Derived from the reference map by orthology, which does not show that the pathway is active here.
Only part of this genome's gene assignments is listed here.
Class: Metabolism > Metabolism of terpenoids and polyketides

## dTDP-L-Rha biosynthesis, Glc-1P => dTDP-L-Rha (module M00793, complete in this genome)
(1) D-Glucose 1-phosphate => dTDP-glucose. dTTP + D-Glucose 1-phosphate <=> Diphosphate + dTDP-glucose (R02328, EC 2.7.7.24). Catalysed by glucose-1-phosphate thymidylyltransferase: MarbSA_12610; UDP-N-acetylglucosamine diphosphorylase / glucose-1-phosphate thymidylyltransferase / UDP-N-acetylgalactosamine diphosphorylase / glucosamine-1-phosphate N-acetyltransferase / galactosamine-1-phosphate N-acetyltransferase: MarbSA_09660.
(2) dTDP-glucose => dTDP-4-oxo-6-deoxy-D-glucose. dTDP-glucose <=> dTDP-4-oxo-6-deoxy-D-glucose + H2O (R06513, EC 4.2.1.46). Catalysed by dTDP-glucose 4,6-dehydratase: MarbSA_01440, MarbSA_12180.
(3) dTDP-4-oxo-6-deoxy-D-glucose <=> dTDP-4-dehydro-beta-L-rhamnose (R06514, EC 5.1.3.13). Catalysed by dTDP-4-dehydrorhamnose 3,5-epimerase: MarbSA_12170.
(4) dTDP-4-dehydro-beta-L-rhamnose => dTDP-L-rhamnose. dTDP-L-rhamnose + NADP+ <=> dTDP-4-dehydro-beta-L-rhamnose + NADPH + H+ (R02777, EC 1.1.1.133). Catalysed by dTDP-4-dehydrorhamnose reductase: MarbSA_12600.

## Modules complete in this genome
  dTDP-L-Rha biosynthesis, Glc-1P => dTDP-L-Rha (M00793)
